Glycerolipid metabolism - Pseudomonas corrugata
KEGG pathway pcg00561
Organism: Pseudomonas corrugata (Prokaryotes > Bacteria > other Gammaproteobacteria > Pseudomonas)
The steps and any description are KEGG's general ones. This genome's genes are matched to them by orthology.
Only part of this genome's gene assignments is listed here.
Class: Metabolism > Lipid metabolism

Acylglycerol degradation (module M00098, partly present):
1. Triacylglycerol => 1,2-Diacyl-sn-glycerol. Triacylglycerol + H2O <=> 1,2-Diacyl-sn-glycerol + Fatty acid (R02250, EC 3.1.1.3). Catalysed by triacylglycerol lipase: AXG94_18155, AXG94_25995.
2. 1,2-Diacyl-sn-glycerol => 1-Acylglycerol. 1,2-Diacyl-sn-glycerol + H2O <=> 1-Acylglycerol + Fatty acid (R02687, EC 3.1.1.3). Catalysed by triacylglycerol lipase: AXG94_18155, AXG94_25995.
3. 1-Acylglycerol => Glycerol. Reaction R01351.

Further reactions:
- sn-Glycerol 3-phosphate => 1-Acyl-sn-glycerol 3-phosphate. sn-Glycerol 3-phosphate + Acyl-CoA <=> 1-Acyl-sn-glycerol 3-phosphate + CoA (R00851, EC 2.3.1.15). Catalysed by glycerol-3-phosphate O-acyltransferase: AXG94_21110.
- Glycerol => sn-Glycerol 3-phosphate. ATP + Glycerol <=> ADP + sn-Glycerol 3-phosphate (R00847, EC 2.7.1.30). Catalysed by glycerol kinase: glpK (AXG94_08955).
- 1,2-Diacyl-sn-glycerol => Phosphatidate. ATP + 1,2-Diacyl-sn-glycerol <=> ADP + Phosphatidate (R02240, EC 2.7.1.107). Catalysed by diacylglycerol kinase (ATP): AXG94_21570.
- D-Glyceraldehyde <=> D-Glycerate. D-Glyceraldehyde + NAD+ + H2O <=> D-Glycerate + NADH + H+ (R01752, EC 1.2.1.3). Catalysed by aldehyde dehydrogenase (NAD+): AXG94_01985, AXG94_05130.
- D-Glycerate => 2-Phospho-D-glycerate. D-Glycerate + ATP <=> 2-Phospho-D-glycerate + ADP (R08572, EC 2.7.1.165). Catalysed by glycerate 2-kinase: AXG94_04600; glycerate 2-kinase: AXG94_07650.
- Glycerol <=> D-Glyceraldehyde. Glycerol + NADP+ <=> D-Glyceraldehyde + NADPH + H+ (R01041, EC 1.1.1.2). Catalysed by alcohol dehydrogenase (NADP+): AXG94_06995.
